Lipoprotein biosynthesis (signal peptide cleavage) in Sphingomonas ginsenosidimutans

Class: Protein modification. Proteins placed by automatic annotation (unreviewed entries).

Other members. Genes: lspA (COA17_13195, A0A2A4HXL8)
